Organism: Miscanthus sinensis
Source: MapMan bin assignment (PLAZA 5.0)

Genes assigned to this bin (3):
- Misin02G471600
- Misin18G027100
- Misin19G025600

MapMan bin: Cytoskeleton organisation > microtubular network > Kinesin microtubule-based motor protein activities > motor protein (Kinesin-U)
Identifier: 20.1.3.13
Parent bin: Cytoskeleton organisation > microtubular network > Kinesin microtubule-based motor protein activities
